Gut microbiome atlas model msp_0496: D-Glutamine and D-glutamate metabolism
Organism: unclassified Lachnospiraceae (metagenomic species pangenome msp_0496)
3 reactions.
The model file names no subsystems; reactions are grouped by the subsystem or pathway that their identifiers have in BiGG, VMH, KEGG or MetaCyc, so a group may be only a fragment of its pathway.

1. L-Glutamate racemase, EC 5.1.1.3
   L-Glutamate ⇌ D-Glutamate  (cytosol)

2. UDP-N-acetylmuramoyl-L-alanine:D-glutamate ligase(ADP-forming), EC 6.3.2.9
   ATP + D-Glutamate + UDP-N-acetylmuramoyl-L-alanine → ADP + Phosphate + H+ + UDP-N-acetylmuramoyl-L-alanyl-D-glutamate  (cytosol)

3. UDP-N-acetylmuramate:L-alanine ligase (ADP-forming), EC 6.3.2.8
   ATP + L-Alanine + UDP-MurNAc → ADP + Phosphate + H+ + UDP-N-acetylmuramoyl-L-alanine  (cytosol)